Organism: Rhodopirellula bahusiensis. Proteins placed by automatic annotation (unreviewed entries).

Sub-pathway: glycine from L-serine
Step 1 of 1: glycine hydroxymethyltransferase (EC 2.1.2.1). Genes: glyA (CEE69_14850, A0A2G1W6L7)
  (6R)-5,10-methylene-5,6,7,8-tetrahydrofolate + glycine + H2O = (6S)-5,6,7,8-tetrahydrofolate + L-serine [RHEA:15481]

Pathway: glycine biosynthesis (amino-acid biosynthesis) in Rhodopirellula bahusiensis.
